# Protein biosynthesis > translation initiation > Pre-Initiation Complex (PIC) module > eIF3 mRNA-to-PIC binding complex > component eIF3g

Organism: Glycine max
Source: MapMan bin assignment (PLAZA 5.0)

Genes assigned to this bin (2):
- LOC100818725 (eukaryotic translation initiation factor 3 subunit G)
- LOC100776807 (eukaryotic translation initiation factor 3 subunit G)

Identifier: 17.4.1.3.7
Parent bin: Protein biosynthesis > translation initiation > Pre-Initiation Complex (PIC) module > eIF3 mRNA-to-PIC binding complex
